A KEGG organism pathway
Organism: Danio rerio (zebrafish) (Eukaryotes > Animals > Fishes > Cypriniformes)
Projected from a reference pathway through KEGG orthologs, so not all of it need apply to this organism.

Interactions and regulation:
  lsp1a indirectly activates mrasb group (mrasb, mrasa, nras, kras, rras, hrasa, rras2, hrasb, zgc:55558) by phosphorylation.
  mrasb group activates raf1a/raf1b.
  raf1a/raf1b activates rela by phosphorylation.
  rela binds relb.
  The complex of rela + relb induces expression of zmp:0000001127/il12ba/il12a and il1b.
  Calcium cation activates calm2b group (calm2b, calm3b, calm3a, calm2a, calm1b, calm1a, calml4a).
  calm2b group activates ppp3r1b group (ppp3r1b, ppp3cb, ppp3cca, ppp3r1a, ppp3ccb, ppp3ca).
  ppp3r1b group activates nfatc2a group (nfatc2a, nfatc4, nfatc3a, nfatc3b, nfatc1, nfatc2b) by dephosphorylation.
  pycard activates caspa.
  relb binds nfkb2.
  nfatc2a group induces expression of il10, egr2b/egr3 and ptgs2a/ptgs2b.
  fcer1g binds syk.
  syk activates card9.
  card9 binds bcl10.
  bcl10 binds malt2/malt1/malt3.
  cblb inhibits syk by ubiquitination.
  syk activates plcg2.
  syk binds ptpn11a/ptpn11b.
  syk indirectly activates map3k14a/map3k14b by phosphorylation.
  plcg2 activates D-myo-Inositol 1,4,5-trisphosphate and Diacylglycerol.
  D-myo-Inositol 1,4,5-trisphosphate activates itpr1b group (itpr1b, itpr2, itpr1a, itpr3).
  map3k14a/map3k14b activates chuk by phosphorylation.
  chuk activates nfkb2 by phosphorylation.
  prkcdb/prkcda activates mapk1/mapk3.
  prkcdb/prkcda activates card9 by phosphorylation.
  mapk1/mapk3 indirectly activates Hydrogen peroxide/Hydroxyl radical.
  The complex of card9 + bcl10 + malt2/malt1/malt3 activates the complex of ikbkg + chuk/ikbkb, mapk13 group (mapk13, mapk14b, mapk12a, mapk11, mapk12b, mapk14a, zgc:171775), mapk9 group (mapk9, mapk8a, mapk10, mapk8b) and mapk1/mapk3.
  mapk1/mapk3 activates jun by phosphorylation.
  mapk9 group activates jun by phosphorylation.
  mapk13 group activates jun by phosphorylation.
  The complex of ikbkg + chuk/ikbkb activates nfkbiab/nfkbiaa by phosphorylation.
  nfkbiab/nfkbiaa dissociates from the complex of nfkb1 + rela.
  The complex of card9 + bcl10 + malt2/malt1/malt3 activates casp10/casp8, the complex of ikbkg + chuk/ikbkb, mapk13 group, mapk9 group and mapk1/mapk3.
  casp10/casp8 binds pycard.
  The complex of ikbkg + chuk/ikbkb activates nfkbiab/nfkbiaa by phosphorylation.
  nfkbiab/nfkbiaa dissociates from the complex of nfkb1 + rela.
  ikbkg binds chuk/ikbkb.
  rela binds nfkb1.
  jun induces expression of zmp:0000001127/il12ba/il12a.
  The complex of nfkb1 + rela induces expression of il1b, tnfa, il6, zmp:0000001127/il12ba/il12a and il10.
  lsp1a binds arhgef12a/arhgef12b.
  lsp1a indirectly activates src.
  arhgef12a/arhgef12b activates mrasb group and rhoab group (rhoab, rhoaa, rhoac, rhocb, zgc:153713).
  rhoab group indirectly activates pak1.
  pak1 activates raf1a/raf1b by phosphorylation.
  raf1a/raf1b binds ksr1a and plk3.
  src activates raf1a/raf1b by phosphorylation.
  mapkapk2a activates lsp1a by phosphorylation.
  lsp1a binds ikbke and cyld/cyldl.
  ikbke activates stat1a/stat1b by phosphorylation.
  ikbke inhibits cyld/cyldl by phosphorylation.
  cyld/cyldl inhibits bcl3.
  The complex of nfkb1 + rela induces expression of il6, il10 and zmp:0000001127/il12ba/il12a.
  irf9 binds stat1a/stat1b.
  The complex of nfkb1 + rela induces expression of il6, il1b and tnfa.
  The complex of stat1a/stat1b + irf9 induces expression of il17d.
  The complex of card9 + bcl10 + malt2/malt1/malt3 activates the complex of ikbkg + chuk/ikbkb.
  The complex of card9 + bcl10 + malt2/malt1/malt3 indirectly activates pik3r3b group (pik3r3b, pik3cb, pik3cd, pik3r2, pik3r1, pik3ca).
  pik3r3b group indirectly activates akt3b group (akt3b, akt1, akt2, akt2l, akt3a).
  akt3b group activates mdm2 by phosphorylation.
  The complex of ikbkg + chuk/ikbkb activates nfkbiab/nfkbiaa by phosphorylation.
  nfkbiab/nfkbiaa dissociates from the complex of nfkb1 + rela.
  mdm2 binds irf1b.
  bcl3 binds nfkb1.
  The complex of bcl3 + nfkb1 induces expression of il10.
  The complex of bcl3 + nfkb1 represses expression of il6 and zmp:0000001127/il12ba/il12a.
  The complex of mdm2 + irf1b represses expression of zmp:0000001127/il12ba/il12a.
  The complex of card9 + bcl10 + malt2/malt1/malt3 activates the complex of ikbkg + chuk/ikbkb.
  nfkb1 binds rela.
  The complex of nfkb1 + rela induces expression of il6, zmp:0000001127/il12ba/il12a and il1b.
  nfatc2a group induces expression of il17d.

Genes:
  pik3r3b (100000252): phosphoinositide-3-kinase, regulatory subunit 3b (gamma) [K02649]
  il12b2 (100001799): interleukin-12 subunit beta isoform X2 [K05425]
  pik3cb (100002263): phosphatidylinositol 4,5-bisphosphate 3-kinase catalytic subunit beta isoform isoform X1 [K00922; EC 2.7.1.153]
  mapk13 (100002318): mitogen-activated protein kinase 13 [K04441; EC 2.7.11.24]
  map3k14a (100004261): mitogen-activated protein kinase kinase kinase 14 [K04466; EC 2.7.11.25]
  zmp:0000001127 (100004358): interleukin-12 subunit alpha [K05406]
  rhoab (100006041): rho-related GTP-binding protein RhoA-B [K04513]
  casp8l1 (100049706): caspase 8, apoptosis-related cysteine peptidase, like 1 [K04398; EC 3.4.22.61]
  fcer1g (100101464): high affinity immunoglobulin epsilon receptor subunit gamma [K07983]
  fcer1gl (100101653): high affinity immunoglobulin epsilon receptor subunit gamma [K07983]
  mapk9 (100149273): mitogen-activated protein kinase 9 [K04440; EC 2.7.11.24]
  itpr1b (100149388): inositol 1,4,5-trisphosphate-gated calcium channel ITPR1 isoform X1 [K04958]
  akt3b (100149794): RAC-gamma serine/threonine-protein kinase [K04456; EC 2.7.11.1]
  ksr1a (100150814): kinase suppressor of Ras 1 [K14958]
  prkcdb (100150844): protein kinase C delta type [K06068; EC 2.7.11.13]
  casp20 (100192215): caspase 8 [K04398; EC 3.4.22.61]
  mrasb (100317924): ras-related protein M-Ras [K07831]
  calml4b (100321746): calmodulin-like protein 4 [K02183]
  nfatc2a (100333254): nuclear factor of activated T-cells, cytoplasmic 2 [K17332]
  bcl10 (100334750): B-cell CLL/lymphoma 10 [K07368]
  mrasa (100536317): ras-related protein M-Ras isoform X1 [K07831]
  il6 (100885851): interleukin-6 precursor [K05405]
  akt1 (101910198): RAC-alpha serine/threonine-protein kinase [K04456; EC 2.7.11.1]
  calm2b (192322): calmodulin 2b, (phosphorylase kinase, delta) [K02183]
  ptgs2a (246227): prostaglandin G/H synthase 2a precursor [K11987; EC 1.14.99.1]
  malt2 (259196): mucosa-associated lymphoid tissue lymphoma translocation protein 1 [K07369; EC 3.4.22.-]
  259303
  mapk14b (266756): mitogen-activated protein kinase 14B [K04441; EC 2.7.11.24]
  egr2b (30190): early growth response protein 2 [K12496]
  nras (30380): GTPase NRas [K07828]
  mdm2 (30637): E3 ubiquitin-protein ligase Mdm2 isoform 1 [K06643; EC 2.3.2.27]
  mapk12a (30681): mitogen-activated protein kinase 12 [K04441; EC 2.7.11.24]
  raf1a (30716): Raf-1 proto-oncogene, serine/threonine kinase a [K04366; EC 2.7.11.1]
  stat1a (30768): signal transduction and activation of transcription 1a [K11220]
  calm3b (321808): calmodulin 3b (phosphorylase kinase, delta) [K02183]
  nfkbiab (323099): nuclear factor of kappa light polypeptide gene enhancer in B-cells inhibitor, alpha b [K04734]
  src (325084): proto-oncogene tyrosine-protein kinase Src [K05704; EC 2.7.10.2]
  mapkapk2a (327321): MAP kinase-activated protein kinase 2 [K04443; EC 2.7.11.1]
  calm3a (327379): calmodulin 3a (phosphorylase kinase, delta) [K02183]
  ptpn11a (333979): tyrosine-protein phosphatase non-receptor type 11 [K07293; EC 3.1.3.48]
  plk3 (334202): polo-like kinase 3 [K08862; EC 2.7.11.21]
  prkcda (334571): protein kinase C delta type [K06068; EC 2.7.11.13]
  jun (335916): transcription factor Jun [K04448]
  calm2a (336121): calmodulin 2a (phosphorylase kinase, delta) [K02183]
  mapk1 (360144): mitogen-activated protein kinase 1 [K04371; EC 2.7.11.24]
  calm1b (368217): calmodulin-1b [K02183]
  egr2a (368241): early growth response protein 2 [K12496]
  stat1b (368481): signal transducer and activator of transcription 1b [K11220]
  pak1 (373103): serine/threonine-protein kinase PAK 1 [K04409; EC 2.7.11.1]
  akt2 (378972): RAC-beta serine/threonine-protein kinase [K04456; EC 2.7.11.1]
  zgc:55558 (393228): GTPase KRas [K07827]
  chuk (393287): inhibitor of nuclear factor kappa-B kinase subunit alpha [K04467; EC 2.7.11.10]
  ptpn11b (393426): tyrosine-protein phosphatase non-receptor type 11b [K07293; EC 3.1.3.48]
  rhoca (394125): ras homolog family member Ca [K04513]
  pik3cd (394174): phosphatidylinositol 4,5-bisphosphate 3-kinase catalytic subunit delta isoform [K00922; EC 2.7.1.153]
  mapk3 (399480): mitogen-activated protein kinase 3 [K04371; EC 2.7.11.24]
  irf9 (403013): interferon regulatory factor 9 [K04693]
  akt2l (403146): v-akt murine thymoma viral oncogene homolog 2, like [K04456; EC 2.7.11.1]
  pik3r2 (404211): phosphatidylinositol 3-kinase regulatory subunit beta isoform X1 [K02649]
  syk (405769): spleen tyrosine kinase [K05855; EC 2.7.10.2]
  il1b (405770): interleukin-1 beta [K04519]
  tnfa (405785): tumor necrosis factor a (TNF superfamily, member 2) [K03156]
  rhoaa (406411): rho-related GTP-binding protein RhoA-A [K04513]
  nfkbiaa (406463): nuclear factor of kappa light polypeptide gene enhancer in B-cells inhibitor, alpha a [K04734]
  rhoac (406659): rho-related GTP-binding protein RhoA-C [K04513]
  calm1a (406660): calmodulin-1a [K02183]
  rela (415099): transcription factor p65 [K04735]
  nfkb2 (415100): nuclear factor NF-kappa-B p100 subunit [K04469]
  mapk11 (415185): mitogen-activated protein kinase 11 [K04441; EC 2.7.11.24]
  rhocb (436718): rho-related GTP-binding protein RhoA-D [K04513]
  egr3 (436920): early growth response protein 3 [K12497]
  ikbke (437024): inhibitor of kappa light polypeptide gene enhancer in B-cells, kinase epsilon [K07211; EC 2.7.11.10]
  kras (445289): GTPase KRas isoform 1 [K07827]
  il12ba (445373): interleukin 12Ba precursor isoform X1 [K05425]
  il12a (445410): interleukin-12 subunit alpha precursor [K05406]
  ppp3r1b (447814): calcineurin subunit B type 1b [K06268]
  rras (449660): ras-related protein R-Ras [K07830]
  ikbkg (541530): NF-kappa-B essential modulator [K07210]
  hrasa (550286): HRas proto-oncogene, GTPase a [K02833]
  rras2 (550513): ras-related protein R-Ras2 [K07830]
  ppp3cb (550554): serine/threonine-protein phosphatase 2B catalytic subunit beta isoform [K04348; EC 3.1.3.16]
  hrasb (553656): HRas proto-oncogene, GTPase b [K02833]
  il10 (553957): interleukin-10 precursor [K05443]
  il17d (553961): interleukin-17D isoform X1 [K05492]
  cblb (556277): E3 ubiquitin-protein ligase CBL-B [K22517; EC 2.3.2.27]
  ksr1b (556779): kinase suppressor of Ras 1 [K14958]
  cyld (556823): ubiquitin carboxyl-terminal hydrolase CYLD [K08601; EC 3.4.19.12]
  raf1b (557109): RAF proto-oncogene serine/threonine-protein kinase [K04366; EC 2.7.11.1]
  pik3r1 (557176): phosphatidylinositol 3-kinase regulatory subunit alpha [K02649]
  casp10 (557302): caspase-8 [K04398; EC 3.4.22.61]
  mapkapk2b (557648): MAP kinase-activated protein kinase 2b [K04443; EC 2.7.11.1]
  mapk12b (557810): mitogen-activated protein kinase 12b [K04441; EC 2.7.11.24]
  ppp3cca (557926): protein phosphatase 3, catalytic subunit, gamma isozyme, a [K04348; EC 3.1.3.16]
  ptgs2b (559020): prostaglandin G/H synthase 2 precursor [K11987; EC 1.14.99.1]
  calml4a (560151): calmodulin-like protein 4a [K02183]
  akt3a (560549): RAC-gamma serine/threonine-protein kinase [K04456; EC 2.7.11.1]
  casp22 (561021): caspase-22 [K04398; EC 3.4.22.61]
  cyldl (561108): ubiquitin carboxyl-terminal hydrolase CYLD [K08601; EC 3.4.19.12]
  nfatc4 (561682): nuclear factor of activated T-cells, cytoplasmic 4 isoform X1 [K17334]
  pik3ca (561737): phosphatidylinositol 4,5-bisphosphate 3-kinase catalytic subunit alpha isoform [K00922; EC 2.7.1.153]
  plcg2 (561747): 1-phosphatidylinositol 4,5-bisphosphate phosphodiesterase gamma-2 [K05859; EC 3.1.4.11]
  nfatc3a (561772): nuclear factor of activated T-cells, cytoplasmic 3 isoform X1 [K17333]
  malt1 (561914): mucosa-associated lymphoid tissue lymphoma translocation protein 1 [K07369; EC 3.4.22.-]
  arhgef12a (562455): rho guanine nucleotide exchange factor 12 isoform X1 [K07532]
  zgc:171775 (562552): STKc_p38 domain-containing protein [K04441; EC 2.7.11.24]
  itpr2 (562585): inositol 1,4,5-trisphosphate-gated calcium channel ITPR2 [K04959]
  mapk8a (562720): mitogen-activated protein kinase 8 [K04440; EC 2.7.11.24]
  ikbkb (563560): inhibitor of nuclear factor kappa-B kinase subunit beta [K07209; EC 2.7.11.10]
  ppp3r1a (564337): calcineurin subunit B type 1 [K06268]
  stat2 (565200): signal transducer and activator of transcription 2 [K11221]
  ppp3ccb (565241): protein phosphatase 3, catalytic subunit, gamma isozyme, b [K04348; EC 3.1.3.16]
  bcl3 (565656): B-cell CLL/lymphoma 3 protein [K09258]
  nfkb1 (565756): nuclear factor NF-kappa-B p105 subunit isoform X1 [K02580]
  caspbl (566185): caspase 1 [K01370; EC 3.4.22.36]
  nfatc3b (566869): nuclear factor of activated T-cells, cytoplasmic 3 isoform X1 [K17333]
  itpr1a (567611): inositol 1,4,5-trisphosphate-gated calcium channel ITPR1 isoform X1 [K04958]
  nfatc1 (568315): nuclear factor of activated T-cells, cytoplasmic 1 [K04446]
  mapk10 (569698): mitogen-activated protein kinase 10 isoform 1x [K04440; EC 2.7.11.24]
  arhgef12b (571031): rho guanine nucleotide exchange factor 12 isoform X1 [K07532]
  malt3 (571242): mucosa-associated lymphoid tissue lymphoma translocation protein 1 [K07369; EC 3.4.22.-]
  nfatc2b (571865): nuclear factor of activated T-cells, cytoplasmic 2 isoform X1 [K17332]
  pycard (57923): apoptosis-associated speck-like protein containing a CARD [K12799]
  caspa (57933): caspase 1 [K01370; EC 3.4.22.36]
  casp8 (58022): caspase-8 [K04398; EC 3.4.22.61]
  mapk8b (65236): mitogen-activated protein kinase 8 [K04440; EC 2.7.11.24]
  mapk14a (65237): mitogen-activated protein kinase 14A [K04441; EC 2.7.11.24]
  zgc:153713 (751630): RhoA_like domain-containing protein [K04513]
  zgc:158659 (791141): uncharacterized protein isoform X1 [K00922; EC 2.7.1.153]
  irf1b (792160): interferon regulatory factor 1 [K09444]
  ppp3ca (794574): serine/threonine-protein phosphatase 2B catalytic subunit alpha isoform [K04348; EC 3.1.3.16]
  itpr3 (794666): inositol 1,4,5-trisphosphate receptor type 3 [K04960]
  relb (795414): transcription factor RelB isoform X1 [K09253]
  map3k14b (795766): mitogen-activated protein kinase kinase kinase 14 isoform X1 [K04466; EC 2.7.11.25]
  card9 (796425): caspase recruitment domain-containing protein 9 [K12794]

Name of this pathway: C-type lectin receptor signaling pathway - Danio rerio (zebrafish)
KEGG pathway dre04625
Class: Organismal Systems > Immune system

C-type lectin receptors (CLRs) are a large superfamily of proteins characterized by the presence of one or more C-type lectin-like domains (CTLDs). CLRs function as pattern-recognition receptors (PRRs) for pathogen-derived ligands in dendric cells, macrophages, neutrophils, etc., such as Dectin-1 and Dectin-2 for recognition of fungi-derived B-glucan and high mannose-type carbohydrates. Upon ligand binding, CLRs stimulate intracellular signaling cascades that induce the production of inflammatory cytokines and chemokines, consequently triggering innate and adaptive immunity to pathogens.
